EMBL GEMs Actinomadura meyerae DSM 44715: Reactions with no subsystem
Organism: Actinomadura meyerae DSM 44715
22 reactions and 16 genes.

reaction | equation | compartment | EC | gene rule | PMID
ALCD3: Alcohol dehydrogenase (propanol) | Nicotinamide adenine dinucleotide + 1-Propanol ⇌ H+ + Nicotinamide adenine dinucleotide - reduced + Propanal | cytosol | 1.1.1.202 | WP_089328246.1 | -
ASR2: Arsenate reductase (thioredoxin) | Arsenate + Reduced thioredoxin → Arsenite + H2O + Oxidized thioredoxin | cytosol | 1.20.4.4 | WP_089326644.1 | -
CMLDC: 4 carboxymuconolactone decarboxylase | 4-Carboxymuconolactone → CO2 + H+ + 5-Oxo-4,5-dihydrofuran-2-acetate | cytosol | 4.1.1.44 | WP_089324796.1 | -
CYSTS_2: Cystathionine b synthase | L-Homocysteine + L-Serine → H2O + L Cystathionine | cytosol | - | - | -
CYSTGL_1: Cystathionine g lyase | H2O + L Cystathionine → 2-Oxobutanoate + L-Cysteine + Ammonium | cytosol | - | WP_089325106.1 | -
CYSLY3: Cysteine lyase (nadph) | L-Cysteine + H+ + Nicotinamide adenine dinucleotide phosphate - reduced → L-Alanine + Hydrogen sulfide + Nicotinamide adenine dinucleotide phosphate | cytosol | - | WP_089331070.1 | -
Growth: Biomass reaction | 0.000215957 10-Formyltetrahydrofolate + 0.497466 L-Alanine + 0.000215957 S-Adenosyl-L-methionine + 0.286451 L-Arginine + 0.233442 L-Asparagine + 0.233442 L-Aspartate + 52.4155 ATP + 0.00504062 Calcium + 0.00504062 Chloride + 0.000557809 Coenzyme A + 9.68419e-05 Co2+ + 0.129292 CTP + 0.000686609 Cu2+ + 0.0886878 L-Cysteine + 0.0253397 DATP + 0.0261638 DCTP + 0.0261638 DGTP + 0.0253397 DTTP + 0.000215957 Flavin adenine dinucleotide oxidized + 0.00650293 Fe2+ + 0.00756142 Fe3+ + 0.254849 L-Glutamine + 0.254849 L-Glutamate + 0.59329 Glycine + 0.208303 GTP + 47.0666 H2O + 0.0917461 L-Histidine + 0.281354 L-Isoleucine + 0.189029 Potassium + 0.436303 L-Leucine + 0.332324 L-Lysine + 0.148832 L-Methionine + 0.00840103 Magnesium + 0.000215957 5,10-Methylenetetrahydrofolate + 0.000669178 Mn2+ + 9.68419e-05 Menaquinol 8 + 0.00177318 Nicotinamide adenine dinucleotide + 0.000432883 Nicotinamide adenine dinucleotide phosphate + 0.179414 L-Phenylalanine + 0.214074 L-Proline + 0.000215957 Pyridoxal 5'-phosphate + 0.000215957 Riboflavin + 0.208977 L-Serine + 0.004201 Sulfate + 0.000215957 5,6,7,8-Tetrahydrofolate + 0.000215957 Thiamine diphosphate + 0.245675 L-Threonine + 0.0550478 L-Tryptophan + 0.133541 L-Tyrosine + 0.0968419 Undecaprenyl-diphospho-N-acetylmuramoyl-(N-acetylglucosamine)-L-ala-D-glu-meso-2,6-diaminopimeloyl-D-ala-D-ala + 0.139553 UTP + 0.409798 L-Valine + 0.000330231 Zinc → 52.2462 ADP + 52.2462 H+ + 52.242 Phosphate + 0.749462 Diphosphate | cytosol | - | - | -
SCYSSL_1: SCYSSL | 2 Reduced glutathione + S-Sulfo-L-cysteine ⇌ L-Cysteine + Oxidized glutathione + H+ + Sulfite | cytosol | - | - | -
ECOAH5_2: 3 hydroxyacyl CoA dehydratase  3 hydroxydodecanoyl CoA | (S)-3-Hydroxydodecanoyl-CoA ⇌ H2O + Trans Dodec 2 enoyl CoA | cytosol | - | WP_089327843.1 or WP_089330577.1 | -
HACD1_2: 3 hydroxyacyl CoA dehydrogenase  acetoacetyl CoA | Acetoacetyl-CoA + H+ + Nicotinamide adenine dinucleotide - reduced ⇌ Nicotinamide adenine dinucleotide + S 3 Hydroxybutyryl CoA | cytosol | - | WP_089326660.1 | -
ECOAH1_2: 3 hydroxyacyl CoA dehydratase  3 hydroxybutanoyl CoA | S 3 Hydroxybutyryl CoA ⇌ Crotonoyl-CoA + H2O | cytosol | - | WP_089327843.1 or WP_089330577.1 | -
KARA1i: Acetohydroxy acid isomeroreductase | (S)-2-Acetolactate + H+ + Nicotinamide adenine dinucleotide phosphate - reduced → (R)-2,3-Dihydroxy-3-methylbutanoate + Nicotinamide adenine dinucleotide phosphate | cytosol | 1.1.1.86 | WP_089324848.1 | -
KAT2: 3-ketoacyl-CoA thiolase | 3-Oxohexanoyl-CoA + Coenzyme A → Acetyl-CoA + Butanoyl-CoA | cytosol | 2.3.1.9 | WP_089325572.1 or WP_089326597.1 or WP_089331060.1 | -
HMGCOASi: Hydroxymethylglutaryl CoA synthase (ir) | Acetoacetyl-CoA + Acetyl-CoA + H2O → Coenzyme A + H+ + Hydroxymethylglutaryl CoA | cytosol | 2.3.3.10 | - | -
KAT3: 3-ketoacyl-CoA thiolase | 3-Oxooctanoyl-CoA + Coenzyme A → Acetyl-CoA + Hexanoyl-CoA (n-C6:0CoA) | cytosol | 2.3.1.9 | WP_089325572.1 or WP_089326597.1 or WP_089331060.1 | -
KAT4: 3-ketoacyl-CoA thiolase | 3-Oxodecanoyl-CoA + Coenzyme A → Acetyl-CoA + Octanoyl-CoA (n-C8:0CoA) | cytosol | 2.3.1.9 | WP_089325572.1 or WP_089326597.1 or WP_089331060.1 | -
KAT5: 3-ketoacyl-CoA thiolase | 3-Oxododecanoyl-CoA + Coenzyme A → Acetyl-CoA + Decanoyl-CoA (n-C10:0CoA) | cytosol | 2.3.1.9 | WP_089325572.1 or WP_089326597.1 or WP_089331060.1 | -
KAT6: 3-ketoacyl-CoA thiolase | 3-Oxotetradecanoyl-CoA + Coenzyme A → Acetyl-CoA + Dodecanoyl-CoA (n-C12:0CoA) | cytosol | 2.3.1.9 | WP_089325572.1 or WP_089326597.1 or WP_089331060.1 | -
KAT7: 3-ketoacyl-CoA thiolase | 3-Oxohexadecanoyl-CoA + Coenzyme A → Acetyl-CoA + Tetradecanoyl-CoA (n-C14:0CoA) | cytosol | 2.3.1.9 | WP_089325572.1 or WP_089326597.1 or WP_089331060.1 | -
OP4ENH3 | H2O + 2-Oxopent-4-enoate → 4-Hydroxy-2-oxopentanoate | cytosol | 4.2.1.80 | WP_089327829.1 | -
PGK_1: Phosphoglycerate kinase | 3-Phospho-D-glyceroyl phosphate + ADP ⇌ 3-Phospho-D-glycerate + ATP | cytosol | - | WP_089325826.1 | -
PGM_1: Phosphoglycerate mutase | 3-Phospho-D-glycerate ⇌ D-Glycerate 2-phosphate | cytosol | 5.4.2.12 | WP_089325096.1 or WP_089329220.1 | -

Genes: WP_089328246.1, WP_089326644.1, WP_089324796.1, WP_089331070.1, WP_089325106.1, WP_089327843.1, WP_089330577.1, WP_089326660.1, WP_089324848.1, WP_089325572.1, WP_089326597.1, WP_089331060.1, WP_089327829.1, WP_089325826.1, WP_089325096.1, WP_089329220.1